XMP biosynthesis via salvage pathway in Litoreibacter meonggei

Class: Purine metabolism. Proteins placed by automatic annotation (unreviewed entries).

Sub-pathway: XMP from xanthine
Step 1 of 1: xanthine phosphoribosyltransferase (EC 2.4.2.22); hypoxanthine phosphoribosyltransferase (EC 2.4.2.8). Genes: gpt (BCF46_2744, A0A497VS78)
  XMP + diphosphate = xanthine + 5-phospho-alpha-D-ribose 1-diphosphate [RHEA:10800]
  GMP + diphosphate = guanine + 5-phospho-alpha-D-ribose 1-diphosphate [RHEA:25424]
  IMP + diphosphate = hypoxanthine + 5-phospho-alpha-D-ribose 1-diphosphate [RHEA:17973]
